MapMan bin: Phytohormone action > strigolactone > perception and signal transduction > signal transducer (DLK2)
Species: Pisum sativum
Database: MapMan bin assignment (PLAZA 5.0)
Identifier: 11.9.2.5
Parent bin: Phytohormone action > strigolactone > perception and signal transduction

Genes assigned to this bin (1):
- Psat1g039520
